L-kynurenine degradation in Hymenobacter rubripertinctus

Class: Amino-acid degradation. Proteins placed by automatic annotation (unreviewed entries).

Sub-pathway: L-alanine and anthranilate from L-kynurenine
Step 1 of 1: kynureninase (EC 3.7.1.3). Genes: kynU (D0T11_06910, A0A418R288)
  3-hydroxy-L-kynurenine + H2O = 3-hydroxyanthranilate + L-alanine + H(+) [RHEA:25143]
  L-kynurenine + H2O = anthranilate + L-alanine + H(+) [RHEA:16813]
